GAGE1
Organism: Homo sapiens
Evidence: text mining, prediction, high-throughput screens or automatic expansion of pathway diagrams; not curated as such by hand
Identifier: P0DTW1
Protein name: G antigen 1

Text-mined or predicted regulation:
1. Transcription factors without a cited paper, each regulates transcription of GAGE1: EP300, FOSL2, FOXA1, FOXA2, GATA2, HDAC2, HEY1, HNF4A, HNF4G, JUND, RXRA, SP1, TAL1, TCF4, USF1 [ENCODE-distal]